Lipoprotein biosynthesis (diacylglyceryl transfer) in Janthinobacterium agaricidamnosum NBRC 102515 = DSM 9628

Class: Protein modification. Proteins placed by automatic annotation (unreviewed entries).

Member: phosphatidylglycerol--prolipoprotein diacylglyceryl transferase (EC 2.5.1.145). Genes: lgt (GJA_1086, W0V1I6)
  L-cysteinyl-[prolipoprotein] + a 1,2-diacyl-sn-glycero-3-phospho-(1'-sn-glycerol) = an S-1,2-diacyl-sn-glyceryl-L-cysteinyl-[prolipoprotein] + sn-glycerol 1-phosphate + H(+) [RHEA:56712]
